Pathway: Aminoacyl-tRNA biosynthesis - Paenibacillus hexagrammi
KEGG pathway phex00970
Organism: Paenibacillus hexagrammi (Prokaryotes > Bacteria > Bacilli > Paenibacillus)
The steps and any description are KEGG's general ones. This genome's genes are matched to them by orthology.
Only part of this genome's gene assignments is listed here.
Class: Genetic Information Processing > Translation

## Reactions
* L-Tyrosine => L-Tyrosyl-tRNA(Tyr). ATP + L-Tyrosine + tRNA(Tyr) <=> AMP + Diphosphate + L-Tyrosyl-tRNA(Tyr) (R02918, EC 6.1.1.1). Catalysed by tyrosyl-tRNA synthetase: tyrS (L0M14_09065).
* L-Arginine => L-Arginyl-tRNA(Arg). ATP + L-Arginine + tRNA(Arg) <=> AMP + Diphosphate + L-Arginyl-tRNA(Arg) (R03646, EC 6.1.1.19). Catalysed by arginyl-tRNA synthetase: argS (L0M14_29865).
* L-Asparagine => L-Asparaginyl-tRNA(Asn). ATP + L-Asparagine + tRNA(Asn) <=> AMP + Diphosphate + L-Asparaginyl-tRNA(Asn) (R03648, EC 6.1.1.22). Catalysed by asparaginyl-tRNA synthetase: L0M14_14410.
* L-Asparaginyl-tRNA(Asn) => L-Aspartyl-tRNA(Asn). L-Asparaginyl-tRNA(Asn) + L-Glutamate + Orthophosphate + ADP <=> L-Aspartyl-tRNA(Asn) + L-Glutamine + ATP + H2O (R04212, EC 6.3.5.6). Catalysed by aspartyl-tRNA(Asn)/glutamyl-tRNA(Gln) amidotransferase subunit A: L0M14_16510; aspartyl-tRNA(Asn)/glutamyl-tRNA(Gln) amidotransferase subunit B: gatB (L0M14_22665); aspartyl-tRNA(Asn)/glutamyl-tRNA(Gln) amidotransferase subunit C: gatC (L0M14_22675).
* L-Cysteine => L-Cysteinyl-tRNA(Cys). ATP + L-Cysteine + tRNA(Cys) <=> AMP + Diphosphate + L-Cysteinyl-tRNA(Cys) (R03650, EC 6.1.1.16). Catalysed by cysteinyl-tRNA synthetase: cysS (L0M14_30055).
* L-Glutamate => L-Glutamyl-tRNA(Gln). ATP + L-Glutamate + tRNA(Gln) <=> AMP + Diphosphate + L-Glutamyl-tRNA(Gln) (R03651, EC 6.1.1.24). Catalysed by nondiscriminating glutamyl-tRNA synthetase: gltX (L0M14_30045).
* Glutaminyl-tRNA => L-Glutamyl-tRNA(Gln). Glutaminyl-tRNA + L-Glutamate + Orthophosphate + ADP <=> L-Glutamyl-tRNA(Gln) + L-Glutamine + ATP + H2O (R03905, EC 6.3.5.7). Catalysed by aspartyl-tRNA(Asn)/glutamyl-tRNA(Gln) amidotransferase subunit A: L0M14_16510; aspartyl-tRNA(Asn)/glutamyl-tRNA(Gln) amidotransferase subunit B: gatB; aspartyl-tRNA(Asn)/glutamyl-tRNA(Gln) amidotransferase subunit C: gatC.
* L-Histidine => L-Histidyl-tRNA(His). ATP + L-Histidine + tRNA(His) <=> AMP + Diphosphate + L-Histidyl-tRNA(His) (R03655, EC 6.1.1.21). Catalysed by histidyl-tRNA synthetase: hisS (L0M14_19690).
* L-Isoleucine => L-Isoleucyl-tRNA(Ile). ATP + L-Isoleucine + tRNA(Ile) <=> AMP + Diphosphate + L-Isoleucyl-tRNA(Ile) (R03656, EC 6.1.1.5). Catalysed by isoleucyl-tRNA synthetase: ileS (L0M14_08490).
* L-Leucine => L-Leucyl-tRNA. ATP + L-Leucine + tRNA(Leu) <=> AMP + Diphosphate + L-Leucyl-tRNA (R03657, EC 6.1.1.4). Catalysed by leucyl-tRNA synthetase: leuS (L0M14_07770).
* L-Lysine => L-Lysyl-tRNA. ATP + L-Lysine + tRNA(Lys) <=> AMP + Diphosphate + L-Lysyl-tRNA (R03658, EC 6.1.1.6). Catalysed by lysyl-tRNA synthetase, class II: lysS (L0M14_26630).
* L-Methionyl-tRNA + 10-Formyltetrahydrofolate <=> Tetrahydrofolate + N-Formylmethionyl-tRNA (R03940, EC 2.1.2.9). Catalysed by methionyl-tRNA formyltransferase: fmt (L0M14_09280).
* L-Phenylalanine => L-Phenylalanyl-tRNA(Phe). ATP + L-Phenylalanine + tRNA(Phe) <=> AMP + Diphosphate + L-Phenylalanyl-tRNA(Phe) (R03660, EC 6.1.1.20). Catalysed by phenylalanyl-tRNA synthetase alpha chain: pheS (L0M14_04495); phenylalanyl-tRNA synthetase beta chain: pheT (L0M14_04500).
* L-Serine => L-Seryl-tRNA(Ser). ATP + L-Serine + tRNA(Ser) <=> AMP + Diphosphate + L-Seryl-tRNA(Ser) (R03662, EC 6.1.1.11). Catalysed by seryl-tRNA synthetase: serS (L0M14_27885).
* L-Threonine => L-Threonyl-tRNA(Thr). ATP + L-Threonine + tRNA(Thr) <=> AMP + Diphosphate + L-Threonyl-tRNA(Thr) (R03663, EC 6.1.1.3). Catalysed by threonyl-tRNA synthetase: thrS (L0M14_04980), thrS (L0M14_10190).
* L-Tryptophan => L-Tryptophanyl-tRNA(Trp). ATP + L-Tryptophan + tRNA(Trp) <=> AMP + Diphosphate + L-Tryptophanyl-tRNA(Trp) (R03664, EC 6.1.1.2). Catalysed by tryptophanyl-tRNA synthetase: trpS (L0M14_21775).
* L-Valine => L-Valyl-tRNA(Val). ATP + L-Valine + tRNA(Val) <=> AMP + Diphosphate + L-Valyl-tRNA(Val) (R03665, EC 6.1.1.9). Catalysed by valyl-tRNA synthetase: L0M14_20000.
* L-Aspartate => L-Aspartyl-tRNA(Asp). tRNA(Asp) + L-Aspartate + ATP <=> L-Aspartyl-tRNA(Asp) + Diphosphate + AMP (R05577, EC 6.1.1.12). Catalysed by aspartyl-tRNA synthetase: aspS (L0M14_19685).
* L-Glutamate => L-Glutamyl-tRNA(Glu). tRNA(Glu) + L-Glutamate + ATP <=> L-Glutamyl-tRNA(Glu) + Diphosphate + AMP (R05578, EC 6.1.1.24). Catalysed by nondiscriminating glutamyl-tRNA synthetase: gltX.
* L-Serine => L-Seryl-tRNA(Sec). ATP + L-Serine + tRNA(Sec) <=> AMP + Diphosphate + L-Seryl-tRNA(Sec) (R08218, EC 6.1.1.11). Catalysed by seryl-tRNA synthetase: serS.

## Other genes on the map
* L0M14_00105: tRNA-Asn [K14220]
* L0M14_22595: tRNA-Asn [K14220]
* L0M14_24670: tRNA-Asn [K14220]
* L0M14_23645: tRNA-Asp [K14221]
* L0M14_29970: tRNA-Ile [K14227]
* L0M14_15945: tRNA-Phe [K14231]
* L0M14_22565: tRNA-Phe [K14231]
* L0M14_23135: tRNA-Phe [K14231]
* L0M14_23125: tRNA-Trp [K14235]
* L0M14_15935: tRNA-Tyr [K14236]
